L-proline biosynthesis in Streptantibioticus cattleyicolor NRRL 8057 = DSM 46488

Class: Amino-acid biosynthesis. Proteins placed by automatic annotation (unreviewed entries).

Sub-pathway: L-glutamate 5-semialdehyde from L-glutamate
Step 1 of 2: glutamate 5-kinase (EC 2.7.2.11). Genes: proB (SCATT_16360, F8JPU9)
  L-glutamate + ATP = L-glutamyl 5-phosphate + ADP [RHEA:14877]
Step 2 of 2: glutamate-5-semialdehyde dehydrogenase (EC 1.2.1.41). Genes: proA (SCATT_16340, F8JPU7)
  L-glutamate 5-semialdehyde + phosphate + NADP(+) = L-glutamyl 5-phosphate + NADPH + H(+) [RHEA:19541]

Sub-pathway: L-proline from L-glutamate 5-semialdehyde
Step 1 of 1: pyrroline-5-carboxylate reductase (EC 1.5.1.2). Genes: proC (SCATT_25850, F8K269)
  L-proline + NADP(+) = (S)-1-pyrroline-5-carboxylate + NADPH + 2 H(+) [RHEA:14109]
  L-proline + NAD(+) = (S)-1-pyrroline-5-carboxylate + NADH + 2 H(+) [RHEA:14105]

Not placed at a step:
Other members. Genes: SCATT_37380 (F8K3Z4)
